tetrahydrofolate biosynthesis II

Organism: Oryza nivara
Source: OnivaraCyc enzyme list, placed on PMN pathways by enzyme name (computationally predicted pathway/genome database)

Identifier: PWY-3742
Pathway class: Folate Biosynthesis
Evidence in the reference record: computational

Summary (from the reference record of this pathway):
General information: Tetrahydrofolate (vitamin B9) and its derivatives, commonly termed folates, are vital cofactors for enzymes mediating one-carbon-transfer reactions [PMID 9190084] [PMID 10785666]. Folates are involved in a wide range of key metabolic functions including the biosynthesis of methionine, purines, thymidylate and panthotenate. In plants folates are also involved in photorespiration, amino acid metabolism and chloroplastic protein biosynthesis [PMID 11960743] [PMID 12644692]. The fluxes through C1 pathways mediated by folates are especially high for methylated compounds such as the secondary metabolites lignin, alkaloids and betaines and for primary metabolites such as choline, pectine and chlorophyll [PMID 11337394]. Although the biosynthetic steps in microbial folate biosynthesis essentially mirror the plant variant several differences are noteworthy. In contrast to the bacteria pathway (superpathway of tetrahydrofolate biosynthesis and salvage) which predominantly takes place in the cytosol, the plant variant of tetrahydrofolate biosynthesis is split between three subcellular compartments [PMID 11960743]. Several plant enzymes involved in the tetrahydrofolate biosynthesis differ from their microbial counterparts with regard to functionality, regulation and composition [PMID 9190084] [PMID 14745019] [PMID 15500462]. Plants prefer the polyglutamylated forms of folates (compare folate polyglutamylation, folate polyglutamylation II) since the turnover rate of those compounds is markedly increased [PMID 9190084] and meets the high demands for folates as observed in plants [PMID 11960743]. In addition the conjugated forms of folate facilitate the retention of the vitamin within the cell and its subcellular compartments [PMID 1916088]. Bacteria, fungi, and plants synthesize folates de novo, but humans are unable to synthesize folate and need a dietary supply. Lack of folate is the most serious vitamin deficiency decease for humans and results in reduced DNA synthesis and cell division rate. Folates are, to a varying degree, all unstable, due to the oxidative cleavage into pteridine and pPABA glutamate moieties which is additionally promoted by light. The high demand for folate in fundamental metabolic processes and their chemical susceptibility to oxygen and light may be part of the difficulties to prevent folate deficiency even in highly developed countries and has aroused intensive research to genetically engineer the folate biosynthetic pathway. Special information: Folates are tripartite molecules and are made up of pterin, p-aminobenzoate (pABA) and glutamate moieties. In plants the pterin moiety is formed from GTP in the cytosol, which couples to pABA (synthesized in plastids) in mitochondria followed by subsequent glutamylation and reduction steps which may take place in cytosol, mitochondria and plastids [PMID 11960743] [PMID 11752472]. The one-carbon units are either attached to the N-5 of the pterin moiety, to the N-10 of the pAPA moiety or are brigded in between those two (e.g. 5,10-methenyl or methylene-THF). Increased efforts in research to unravel the plant folate biosynthesis have recently resulted in the cloning of the missing plant enzymes - aminodeoxychorismate synthase (ADCS) [PMID 14745019], aminodeoxychorismate lyase (ADC lyase) [PMID 15500462] and dihydroneopterin aldolase (DHN aldolase) [PMID 15107504] [PMID 15165863]completing the enzymatic steps in folate biosynthesis. In the pABA branch a reaction unique to plants has been identified, which reversibly converts pABA to its glucose ester by a cytosolic glucosyltransferase. It has been shown that most of the pAPA in plants exists as glucose ester. Although the physiological function of this reaction remains to be elucidated the glucose ester was proposed to be involved in storage and transportation processes of pAPA [PMID 12668665]. The complete set of folate enzymes is only present in mitochondria. However, the recent discovery that folylpolyglutamate synthases are present in cytosol, mitochondria and plastids with each of them encoded by a different gene in Arabidopsis thaliana [PMID 11752472] points to the fact that at least parts of the pathway can be carried out independently in those compartments. Interestingly, the enzyme hydrolyzing the polyglutamylated folates (γ-glutamyl hydrolase) has been found to be an extracellular enzyme in plants [PMID 8912628]. Consequently, the transport and exact conversion of folates and their derivatives within the different cell compartments and their regulation pattern remains to be clarified before successfully attempting the endeavor to genetically engineer this pathway.

Reactions in order:
1. GTP + H2O => H+ + formate + 7,8-dihydroneopterin 3'-triphosphate (EC 3.5.4.16; GTP-CYCLOHYDRO-I-RXN)
   enzyme: GTP cyclohydrolase I, encoded by ONIVA04G27010
2. 7,8-dihydroneopterin 3'-triphosphate + H2O => H+ + 7,8-dihydroneopterin 3'-phosphate + diphosphate (EC 3.6.1.67; H2NEOPTERINP3PYROPHOSPHOHYDRO-RXN)
   no enzyme is linked to this step in the database
3. 7,8-dihydroneopterin 3'-phosphate + H2O => D-erythro-7,8-dihydroneopterin + phosphate (EC 3.6.1; DIHYDRONEOPTERIN-MONO-P-DEPHOS-RXN)
   no enzyme is linked to this step in the database
4. D-erythro-7,8-dihydroneopterin => glycolaldehyde + 6-(hydroxymethyl)-7,8-dihydropterin (EC 4.1.2.25; H2NEOPTERINALDOL-RXN)
   enzyme: dihydroneopterin aldolase, encoded by ONIVA10G01970, ONIVA08G26330
5. 6-(hydroxymethyl)-7,8-dihydropterin + ATP => H+ + (7,8-dihydropterin-6-yl)methyl diphosphate + AMP (EC 2.7.6.3; H2PTERIDINEPYROPHOSPHOKIN-RXN)
   enzyme: 2-amino-4-hydroxy-6-hydroxymethyldihydropteridine diphosphokinase, encoded by ONIVA07G21800
6. chorismate + L-glutamine => 4-amino-4-deoxychorismate + L-glutamate (EC 2.6.1.85; PABASYN-RXN)
   enzyme: 4-amino-4-deoxychorismate synthase, encoded by ONIVA06G28850
7. 4-amino-4-deoxychorismate => H+ + 4-aminobenzoate + pyruvate (EC 4.1.3.38; ADCLY-RXN)
   enzyme: aminodeoxychorismate lyase, encoded by ONIVA02G13330, ONIVA05G08870, ONIVA07G05190
8. (7,8-dihydropterin-6-yl)methyl diphosphate + 4-aminobenzoate => 7,8-dihydropteroate + diphosphate (EC 2.5.1.15; H2PTEROATESYNTH-RXN)
   enzyme: dihydropteroate synthase, encoded by ONIVA07G21800
   follows step 5
9. L-glutamate + 7,8-dihydropteroate + ATP => H+ + 7,8-dihydrofolate monoglutamate + phosphate + ADP (EC 6.3.2.12; DIHYDROFOLATESYNTH-RXN)
   enzyme: dihydrofolate synthetase, encoded by ONIVA12G18190
10. a 7,8-dihydrofolate + NADPH + H+ => a tetrahydrofolate + NADP+ (EC 1.5.1.3; DIHYDROFOLATEREDUCT-RXN)
   enzyme: dihydrofolate reductase, encoded by ONIVA12G10570, ONIVA11G04960, ONIVA04G12570
11. a tetrahydrofolate + L-glutamate + ATP => a tetrahydrofolate + ADP + phosphate (EC 6.3.2.17; FOLYLPOLYGLUTAMATESYNTH-RXN)
   enzyme: folylpoly-alpha-glutamate synthetase, encoded by ONIVA11G21280, ONIVA10G16880
12. 5,6,7,8-tetrahydrofolate + L-glutamate + ATP => 2 H+ + THF-L-glutamate + ADP + phosphate (EC 6.3.2.17; RXN-6102)
   enzyme: Tetrahydrofolate synthase, encoded by ONIVA11G21280, ONIVA10G16880
   follows step 10
13. UDP-α-D-glucose + 4-aminobenzoate => p-aminobenzoate-β-D-glucopyranosyl ester + UDP (RXN-6142)
   no enzyme is linked to this step in the database
   follows step 7
14. a 5,10-methenyltetrahydrofolate + H2O <=> an N10-formyltetrahydrofolate + H+ (EC 3.5.4.9; METHENYLTHFCYCLOHYDRO-RXN)
   enzyme: methenyltetrahydrofolate cyclohydrolase, encoded by ONIVA06G01780, ONIVA05G03460, ONIVA02G01460
15. an N10-formyltetrahydrofolate + ADP + phosphate <=> a tetrahydrofolate + ATP + formate (EC 6.3.4.3; FORMATETHFLIG-RXN)
   enzyme: formate:tetrahydropteroylpolyglutamate ligase, encoded by ONIVA09G13290

Genes (18): ONIVA04G27010, ONIVA10G01970, ONIVA08G26330, ONIVA07G21800, ONIVA06G28850, ONIVA02G13330, ONIVA05G08870, ONIVA07G05190, ONIVA12G18190, ONIVA12G10570, ONIVA11G04960, ONIVA04G12570, ONIVA11G21280, ONIVA10G16880, ONIVA06G01780, ONIVA05G03460, ONIVA02G01460, ONIVA09G13290
